# Alanine, aspartate and glutamate metabolism - Cronobacter dublinensis
KEGG pathway cdm00250
Organism: Cronobacter dublinensis (Prokaryotes > Bacteria > Enterobacteria > Cronobacter)
The steps and any description are KEGG's general ones. This genome's genes are matched to them by orthology.
Class: Metabolism > Amino acid metabolism

GABA (gamma-Aminobutyrate) shunt (module M00027, partly present):
(1) L-Glutamate => 4-Aminobutanoate. Reaction R00261. No gene is listed for this step.
(2) 4-Aminobutanoate <=> Succinate semialdehyde. 4-Aminobutanoate + 2-Oxoglutarate <=> Succinate semialdehyde + L-Glutamate (R01648, EC 2.6.1.19). Catalysed by 4-aminobutyrate aminotransferase: AFK67_19420; 4-aminobutyrate aminotransferase / (S)-3-amino-2-methylpropionate transaminase / 5-aminovalerate transaminase: AFK67_13065.
(3) Succinate semialdehyde => Succinate. Succinate semialdehyde + NAD+ + H2O <=> Succinate + NADH + H+ (R00713, EC 1.2.1.16, 1.2.1.24). Catalysed by succinate-semialdehyde dehydrogenase / glutarate-semialdehyde dehydrogenase: gabD (AFK67_01960); succinate-semialdehyde dehydrogenase: AFK67_10020. Alternatively: Succinate semialdehyde + NADP+ + H2O <=> Succinate + NADPH + H+ (R00714, EC 1.2.1.16, 1.2.1.79). Catalysed by succinate-semialdehyde dehydrogenase / glutarate-semialdehyde dehydrogenase: gabD; succinate-semialdehyde dehydrogenase: AFK67_10020.

Further reactions:
  L-Glutamate <=> Ammonia + 2-Oxoglutarate. L-Glutamate + NADP+ + H2O <=> 2-Oxoglutarate + Ammonia + NADPH + H+ (R00248, EC 1.4.1.13). Catalysed by glutamate synthase (NADPH) large chain: gltB (AFK67_02040); glutamate synthase (NADPH) small chain: AFK67_02035.
  L-Glutamine + 2-Oxoglutarate => L-Glutamate. 2 L-Glutamate + NADP+ <=> L-Glutamine + 2-Oxoglutarate + NADPH + H+ (R00114, EC 1.4.1.13). Catalysed by glutamate synthase (NADPH) large chain: gltB; glutamate synthase (NADPH) small chain: AFK67_02035.
  L-Glutamate => L-Glutamine. ATP + L-Glutamate + Ammonia <=> ADP + Orthophosphate + L-Glutamine (R00253, EC 6.3.1.2). Catalysed by glutamine synthetase: glnA (AFK67_20405).
  L-Glutamine => Ammonia + L-Glutamate. L-Glutamine + H2O <=> L-Glutamate + Ammonia (R00256, EC 3.5.1.2, 6.3.5.5). Catalysed by glutaminase: AFK67_10010; carbamoyl-phosphate synthase large subunit: carB (AFK67_03415); carbamoyl-phosphate synthase small subunit: AFK67_03410.
  L-Glutamine => Carbamoyl phosphate. 2 ATP + L-Glutamine + HCO3- + H2O <=> 2 ADP + Orthophosphate + L-Glutamate + Carbamoyl phosphate (R00575, EC 6.3.5.5). Catalysed by carbamoyl-phosphate synthase large subunit: carB; carbamoyl-phosphate synthase small subunit: AFK67_03410.
  2-Oxoglutaramate => 2-Oxoglutarate. 2-Oxoglutaramate + H2O <=> 2-Oxoglutarate + Ammonia (R00269, EC 3.5.1.3). Catalysed by omega-amidase: AFK67_04240.
  L-Glutamine => D-Glucosamine 6-phosphate. L-Glutamine + D-Fructose 6-phosphate <=> L-Glutamate + D-Glucosamine 6-phosphate (R00768, EC 2.6.1.16). Catalysed by glutamine---fructose-6-phosphate transaminase (isomerizing): AFK67_00070.
  L-Glutamine => 5-Phosphoribosylamine. 5-Phosphoribosylamine + Diphosphate + L-Glutamate <=> L-Glutamine + 5-Phospho-alpha-D-ribose 1-diphosphate + H2O (R01072, EC 2.4.2.14). Catalysed by amidophosphoribosyltransferase: AFK67_14340.
  (S)-1-Pyrroline-5-carboxylate <=> L-Glutamate. (S)-1-Pyrroline-5-carboxylate + NAD+ + 2 H2O <=> L-Glutamate + NADH + H+ (R00707, EC 1.2.1.88). Catalysed by RHH-type transcriptional regulator, proline utilization regulon repressor / proline dehydrogenase / delta 1-pyrroline-5-carboxylate dehydrogenase: putA (AFK67_07595).
  (S)-1-Pyrroline-5-carboxylate <=> L-Glutamate. (S)-1-Pyrroline-5-carboxylate + NADP+ + 2 H2O <=> L-Glutamate + NADPH + H+ (R00708, EC 1.2.1.88). Catalysed by RHH-type transcriptional regulator, proline utilization regulon repressor / proline dehydrogenase / delta 1-pyrroline-5-carboxylate dehydrogenase: putA.
  L-Alanine <=> Pyruvate. L-Alanine + 2-Oxoglutarate <=> Pyruvate + L-Glutamate (R00258, EC 2.6.1.2). Catalysed by alanine-synthesizing transaminase: AFK67_14220.
  2-Oxosuccinamate => Oxaloacetate. 2-Oxosuccinamate + H2O <=> Oxaloacetate + Ammonia (R00348, EC 3.5.1.3). Catalysed by omega-amidase: AFK67_04240.
  L-Aspartate <=> Oxaloacetate. L-Aspartate + 2-Oxoglutarate <=> Oxaloacetate + L-Glutamate (R00355, EC 2.6.1.1). Catalysed by aspartate aminotransferase: AFK67_07320.
  L-Aspartate => Oxaloacetate. L-Aspartate + H2O + Oxygen <=> Oxaloacetate + Ammonia + Hydrogen peroxide (R00357, EC 1.4.3.16). Catalysed by L-aspartate oxidase: AFK67_15405.
  L-Aspartate => L-Asparagine. ATP + L-Aspartate + Ammonia <=> AMP + Diphosphate + L-Asparagine (R00483, EC 6.3.1.1). Catalysed by aspartate--ammonia ligase: AFK67_20550.
  L-Asparagine => L-Aspartate. L-Asparagine + H2O <=> L-Aspartate + Ammonia (R00485, EC 3.5.1.1). Catalysed by L-asparaginase: ansA (AFK67_08375).
  L-Aspartate => Fumarate. L-Aspartate <=> Fumarate + Ammonia (R00490, EC 4.3.1.1). Catalysed by aspartate ammonia-lyase: aspA (AFK67_18200).
  L-Aspartate <=> L-Asparagine. ATP + L-Aspartate + L-Glutamine + H2O <=> AMP + Diphosphate + L-Asparagine + L-Glutamate (R00578, EC 6.3.5.4). Catalysed by asparagine synthase (glutamine-hydrolysing): asnB (AFK67_06130).
  L-Aspartate => N6-(1,2-Dicarboxyethyl)-AMP. GTP + IMP + L-Aspartate <=> GDP + Orthophosphate + N6-(1,2-Dicarboxyethyl)-AMP (R01135, EC 6.3.4.4). Catalysed by adenylosuccinate synthase: AFK67_18030.
  N6-(1,2-Dicarboxyethyl)-AMP => Fumarate. N6-(1,2-Dicarboxyethyl)-AMP <=> Fumarate + AMP (R01083, EC 4.3.2.2). Catalysed by adenylosuccinate lyase: AFK67_08140.
  L-Aspartate => N-Carbamoyl-L-aspartate. Carbamoyl phosphate + L-Aspartate <=> Orthophosphate + N-Carbamoyl-L-aspartate (R01397, EC 2.1.3.2). Catalysed by aspartate carbamoyltransferase catalytic subunit: AFK67_02590; aspartate carbamoyltransferase regulatory subunit: AFK67_02585.
  L-Aspartate => N-(L-Arginino)succinate. ATP + L-Citrulline + L-Aspartate <=> AMP + Diphosphate + N-(L-Arginino)succinate (R01954, EC 6.3.4.5). Catalysed by argininosuccinate synthase: AFK67_01085.
  N-(L-Arginino)succinate => Fumarate. N-(L-Arginino)succinate <=> Fumarate + L-Arginine (R01086, EC 4.3.2.1). Catalysed by argininosuccinate lyase: AFK67_01090.

Compounds on the reference map, across all species:
Ammonia; Pyruvate; L-Glutamate; 2-Oxoglutarate; Oxaloacetate; L-Alanine; Succinate; L-Aspartate; L-Glutamine; Fumarate; L-Asparagine; Citrate; Carbamoyl phosphate; Succinate semialdehyde; 4-Aminobutanoate; D-Glucosamine 6-phosphate; D-Aspartate; N-Carbamoyl-L-aspartate; 2-Oxoglutaramate; N-Acetyl-L-aspartate; 2-Oxosuccinamate; 5-Phosphoribosylamine; N-(L-Arginino)succinate; N6-(1,2-Dicarboxyethyl)-AMP; (S)-1-Pyrroline-5-carboxylate; N-Acetylaspartylglutamate; beta-Citryl-L-glutamate; N-Acetylaspartylglutamylglutamate

Related pathways:
  Glycolysis / Gluconeogenesis; Citrate cycle (TCA cycle); Arginine biosynthesis; Purine metabolism; Pyrimidine metabolism; Glycine, serine and threonine metabolism; Monobactam biosynthesis; Lysine biosynthesis; Arginine and proline metabolism; Histidine metabolism; beta-Alanine metabolism; Cyanoamino acid metabolism; D-Amino acid metabolism; Glutathione metabolism; Amino sugar and nucleotide sugar metabolism; Pyruvate metabolism; Glyoxylate and dicarboxylate metabolism; Butanoate metabolism; C5-Branched dibasic acid metabolism; Nicotinate and nicotinamide metabolism; Pantothenate and CoA biosynthesis; Porphyrin metabolism; Nitrogen metabolism
